A KEGG organism pathway
Organism: Spiroplasma cantharicola (Prokaryotes > Bacteria > Mycoplasmatota > Spiroplasma)
The steps and any description are KEGG's general ones. This genome's genes are matched to them by orthology.

## Reactions
- L-Aspartate => L-Asparagine. ATP + L-Aspartate + Ammonia <=> AMP + Diphosphate + L-Asparagine (R00483, EC 6.3.1.1). Catalysed by aspartate--ammonia ligase: asnA (SCANT_v1c00190).
- Glycine <=> L-Serine. 5,10-Methylenetetrahydrofolate + Glycine + H2O <=> Tetrahydrofolate + L-Serine (R00945, EC 2.1.2.1). Catalysed by glycine hydroxymethyltransferase: glyA (SCANT_v1c05620).

The pathway described above: Cyanoamino acid metabolism - Spiroplasma cantharicola
KEGG pathway scj00460
Class: Metabolism > Metabolism of other amino acids
